Amino acid metabolism > biosynthesis > serine family > cysteine
Zostera marina, MapMan bin assignment (PLAZA 5.0)

Identifier: 4.1.4.2
Parent bin: Amino acid metabolism > biosynthesis > serine family
Child terms with annotated genes: Amino acid metabolism > biosynthesis > serine family > cysteine > serine O-acetyltransferase (SAT) (4); Amino acid metabolism > biosynthesis > serine family > cysteine > O-acetylserine sulfydrylase (OASS) (3)

Amino acid metabolism > biosynthesis > serine family > cysteine > serine O-acetyltransferase (SAT) (4):
Zosma03g27950, Zosma03g05080, Zosma06g23010, Zosma01g08070

Amino acid metabolism > biosynthesis > serine family > cysteine > O-acetylserine sulfydrylase (OASS) (3):
Zosma04g20380, Zosma05g32820, Zosma06g30080
